Organism: Brassica rapa
Source: MapMan bin assignment (PLAZA 5.0)

Genes assigned to this bin (1):
- BraA04t18498Z

MapMan bin: Cell cycle organisation > DNA replication > initiation > GINS DNA replication fork maintenance complex > component PSF3
Identifier: 13.2.2.5.3
Parent bin: Cell cycle organisation > DNA replication > initiation > GINS DNA replication fork maintenance complex
